# Citrate cycle (TCA cycle) - Gloeocapsopsis dulcis
KEGG pathway gdu00020
Organism: Gloeocapsopsis dulcis (Prokaryotes > Bacteria > Cyanobacteriota > Gloeocapsopsis)
Derived from the reference map by orthology, which does not show that the pathway is active here.
Class: Metabolism > Carbohydrate metabolism

The citrate cycle (TCA cycle, Krebs cycle) is an important aerobic pathway for the final steps of the oxidation of carbohydrates and fatty acids. The cycle starts with acetyl-CoA, the activated form of acetate, derived from glycolysis and pyruvate oxidation for carbohydrates and from beta oxidation of fatty acids. The two-carbon acetyl group in acetyl-CoA is transferred to the four-carbon compound of oxaloacetate to form the six-carbon compound of citrate. In a series of reactions two carbons in citrate are oxidized to CO2 and the reaction pathway supplies NADH for use in the oxidative phosphorylation and other metabolic processes. The pathway also supplies important precursor metabolites including 2-oxoglutarate. At the end of the cycle the remaining four-carbon part is transformed back to oxaloacetate. According to the genome sequence data, many organisms seem to lack genes for the full cycle, but contain genes for specific segments.

Citrate cycle, first carbon oxidation, oxaloacetate => 2-oxoglutarate (module M00010, complete in this genome):
(1) Oxaloacetate + Acetyl-CoA <=> Citrate. Citrate + CoA <=> Acetyl-CoA + H2O + Oxaloacetate (R00351, EC 2.3.3.1, 2.3.3.5). Catalysed by citrate synthase: P0S91_14125.
(2) Citrate <=> Isocitrate. Citrate <=> cis-Aconitate + H2O (R01325, EC 4.2.1.3). Catalysed by aconitate hydratase 2 / 2-methylisocitrate dehydratase: acnB (P0S91_08715). Then: Isocitrate <=> cis-Aconitate + H2O (R01900, EC 4.2.1.3). Catalysed by aconitate hydratase 2 / 2-methylisocitrate dehydratase: acnB. Alternatively: Citrate <=> Isocitrate (R01324, EC 4.2.1.3). Catalysed by aconitate hydratase 2 / 2-methylisocitrate dehydratase: acnB.
(3) Isocitrate => 2-Oxoglutarate. Isocitrate + NADP+ <=> Oxalosuccinate + NADPH + H+ (R01899, EC 1.1.1.42). Catalysed by isocitrate dehydrogenase: P0S91_25240. Then: Oxalosuccinate <=> 2-Oxoglutarate + CO2 (R00268, EC 1.1.1.42). Catalysed by isocitrate dehydrogenase: P0S91_25240. Alternatively: Isocitrate + NADP+ <=> 2-Oxoglutarate + CO2 + NADPH + H+ (R00267, EC 1.1.1.42). Catalysed by isocitrate dehydrogenase: P0S91_25240.

Pyruvate oxidation, pyruvate => acetyl-CoA (module M00307, complete in this genome):
(1) Pyruvate + Thiamin diphosphate => 2-(alpha-Hydroxyethyl)thiamine diphosphate. Pyruvate + Thiamin diphosphate <=> 2-(alpha-Hydroxyethyl)thiamine diphosphate + CO2 (R00014, EC 1.2.4.1). Catalysed by pyruvate dehydrogenase E1 component subunit alpha: pdhA (P0S91_18235); pyruvate dehydrogenase E1 component subunit beta: P0S91_03770.
(2) 2-(alpha-Hydroxyethyl)thiamine diphosphate + Enzyme N6-(lipoyl)lysine <=> [Dihydrolipoyllysine-residue acetyltransferase] S-acetyldihydrolipoyllysine + Thiamin diphosphate (R03270, EC 1.2.4.1). Catalysed by pyruvate dehydrogenase E1 component subunit alpha: pdhA; pyruvate dehydrogenase E1 component subunit beta: P0S91_03770.
(3) [Dihydrolipoyllysine-residue acetyltransferase] S-acetyldihydrolipoyllysine <=> Acetyl-CoA + Enzyme N6-(dihydrolipoyl)lysine. Acetyl-CoA + Enzyme N6-(dihydrolipoyl)lysine <=> CoA + [Dihydrolipoyllysine-residue acetyltransferase] S-acetyldihydrolipoyllysine (R02569, EC 2.3.1.12). Catalysed by pyruvate dehydrogenase E2 component (dihydrolipoyllysine-residue acetyltransferase): P0S91_05825.
- Alternative to steps 1-3: Pyruvate => Acetyl-CoA. Pyruvate + CoA + NAD+ <=> Acetyl-CoA + CO2 + NADH + H+ (R00209, EC 1.2.1.104). Catalysed by pyruvate dehydrogenase E1 component subunit alpha: pdhA; pyruvate dehydrogenase E1 component subunit beta: P0S91_03770; dihydrolipoyl dehydrogenase: lpdA (P0S91_03110); pyruvate dehydrogenase E2 component (dihydrolipoyllysine-residue acetyltransferase): P0S91_05825.
(4) Enzyme N6-(dihydrolipoyl)lysine <=> Enzyme N6-(lipoyl)lysine. Enzyme N6-(dihydrolipoyl)lysine + NAD+ <=> Enzyme N6-(lipoyl)lysine + NADH + H+ (R07618, EC 1.8.1.4). Catalysed by dihydrolipoyl dehydrogenase: lpdA.

Citrate cycle (TCA cycle, Krebs cycle) (module M00009, partly present):
(1) Acetyl-CoA + Oxaloacetate <=> Citrate. Reaction R00351 (P0S91_14125), as in step 1 of module M00010.
(2) Citrate <=> Isocitrate. Reaction R01325 (acnB), as in step 2 of module M00010. Then: Reaction R01900 (acnB), as in step 2 of module M00010. Alternatively: Reaction R01324 (acnB), as in step 2 of module M00010.
(3) Isocitrate => 2-Oxoglutarate. Reaction R01899 (P0S91_25240), as in step 3 of module M00010. Then: Reaction R00268 (P0S91_25240), as in step 3 of module M00010. Alternatively: Reaction R00267 (P0S91_25240), as in step 3 of module M00010.
(4) 2-Oxoglutarate + Enzyme N6-(lipoyl)lysine => [Dihydrolipoyllysine-residue succinyltransferase] S-succinyldihydrolipoyllysine. Reaction R00621 then R03316 or R01700. No gene is listed for this step.
(5) [Dihydrolipoyllysine-residue succinyltransferase] S-succinyldihydrolipoyllysine <=> Succinyl-CoA + Enzyme N6-(dihydrolipoyl)lysine. Reaction R02570. No gene is listed for this step.
(6) Enzyme N6-(dihydrolipoyl)lysine <=> Enzyme N6-(lipoyl)lysine. Reaction R07618 (lpdA), as in step 4 of module M00307.
(7) Succinyl-CoA <=> Succinate. ATP + Succinate + CoA <=> ADP + Orthophosphate + Succinyl-CoA (R00405, EC 6.2.1.5). Catalysed by succinyl-CoA synthetase alpha subunit: P0S91_22160; succinyl-CoA synthetase beta subunit: P0S91_22165.
(8) Succinate <=> Fumarate. Quinone + Succinate <=> Hydroquinone + Fumarate (R02164, EC 1.3.5.1). Catalysed by succinate dehydrogenase flavoprotein subunit: P0S91_03765; succinate dehydrogenase iron-sulfur subunit: P0S91_19260; succinate dehydrogenase cytochrome b subunit: P0S91_04430.
(9) Fumarate <=> (S)-Malate. Reaction R01082. No gene is listed for this step.
(10) (S)-Malate <=> Oxaloacetate. (S)-Malate + NAD+ <=> Oxaloacetate + NADH + H+ (R00342, EC 1.1.1.37). Catalysed by malate dehydrogenase: mdh (P0S91_11135).

Compounds on the reference map, across all species:
Pyruvate; Acetyl-CoA; 2-Oxoglutarate; Oxaloacetate; Succinate; Thiamin diphosphate; Phosphoenolpyruvate; Succinyl-CoA; Fumarate; (S)-Malate; Citrate; Isocitrate; cis-Aconitate; 2-(alpha-Hydroxyethyl)thiamine diphosphate; Oxalosuccinate; 3-Carboxy-1-hydroxypropyl-ThPP; Enzyme N6-(lipoyl)lysine; Enzyme N6-(dihydrolipoyl)lysine; [Dihydrolipoyllysine-residue succinyltransferase] S-succinyldihydrolipoyllysine; [Dihydrolipoyllysine-residue acetyltransferase] S-acetyldihydrolipoyllysine

Modules complete in this genome:
- Citrate cycle, first carbon oxidation, oxaloacetate => 2-oxoglutarate (M00010)
- Pyruvate oxidation, pyruvate => acetyl-CoA (M00307)

Related pathways:
- Glycolysis / Gluconeogenesis; Ascorbate and aldarate metabolism; Fatty acid biosynthesis; Fatty acid degradation; Oxidative phosphorylation; Arginine biosynthesis; Alanine, aspartate and glutamate metabolism; Valine, leucine and isoleucine degradation; Tyrosine metabolism; D-Amino acid metabolism; Glyoxylate and dicarboxylate metabolism
